RNA biosynthesis > transcriptional regulation > NF-Y transcription factor complex > component NF-YB
Cardamine hirsuta, MapMan bin assignment (PLAZA 5.0)

Identifier: 15.5.49.2
Parent bin: RNA biosynthesis > transcriptional regulation > NF-Y transcription factor complex

Genes assigned to this bin (10):
- CARHR008930
- CARHR104810
- CARHR220750
- CARHR022320
- CARHR131560
- CARHR133610
- CARHR143190
- CARHR173670
- CARHR163230
- CARHR173640
